Glycerophospholipid metabolism - Pseudomonas thivervalensis
KEGG pathway pthv00564
Organism: Pseudomonas thivervalensis (Prokaryotes > Bacteria > other Gammaproteobacteria > Pseudomonas)
The steps and any description are KEGG's general ones. This genome's genes are matched to them by orthology.
Only part of this genome's gene assignments is listed here.
Class: Metabolism > Lipid metabolism

## Phosphatidylethanolamine (PE) biosynthesis, PA => PS => PE (module M00093, complete in this genome)
1) Phosphatidate => CDP-diacylglycerol. Reaction R01799.
2) CDP-diacylglycerol => Phosphatidylserine. CDP-diacylglycerol + L-Serine <=> CMP + Phosphatidylserine (R01800, EC 2.7.8.8). Catalysed by CDP-diacylglycerol---serine O-phosphatidyltransferase: pssA (CE140_04790); CDP-diacylglycerol---serine O-phosphatidyltransferase: pssA (CE140_23520).
3) Phosphatidylserine => Phosphatidylethanolamine. Phosphatidylserine <=> Phosphatidylethanolamine + CO2 (R02055, EC 4.1.1.65). Catalysed by phosphatidylserine decarboxylase: psd (CE140_16930).

## Further reactions
1,2-Diacyl-sn-glycerol => Phosphatidate. ATP + 1,2-Diacyl-sn-glycerol <=> ADP + Phosphatidate (R02240, EC 2.7.1.107). Catalysed by diacylglycerol kinase (ATP): CE140_13835.
CDP-diacylglycerol => Phosphatidylglycerophosphate. CDP-diacylglycerol + sn-Glycerol 3-phosphate <=> CMP + Phosphatidylglycerophosphate (R01801, EC 2.7.8.5). Catalysed by CDP-diacylglycerol---glycerol-3-phosphate 3-phosphatidyltransferase: pgsA (CE140_08725).

## Other genes on the map
CE140_26810: phosphorylcholine phosphatase [K21830; EC 3.1.3.75]

## Modules complete in this genome
Phosphatidylethanolamine (PE) biosynthesis, PA => PS => PE (M00093)
